MapMan bin: Cytoskeleton organisation > actin and tubulin folding > post-CCT Tubulin folding pathway > TFC tubulin folding cofactors > cofactor (TFC-B)
Species: Ananas comosus
Database: MapMan bin assignment (PLAZA 5.0)
Identifier: 20.3.3.1.2
Parent bin: Cytoskeleton organisation > actin and tubulin folding > post-CCT Tubulin folding pathway > TFC tubulin folding cofactors

Genes assigned to this bin (1):
- LOC109711000 (tubulin-folding cofactor B)
